Glycerophospholipid metabolism in Candidatus Xianfuyuplasma coldseepsis

Class: Membrane lipid metabolism. Proteins placed by automatic annotation (unreviewed entries).

Member: glycerol-3-phosphate dehydrogenase [NAD(P)(+)] (EC 1.1.1.94); glycerol-3-phosphate dehydrogenase (NAD(+)) (EC 1.1.1.8). Genes: gpsA (G4Z02_07905, A0A7L7KTD6)
  sn-glycerol 3-phosphate + NAD(+) = dihydroxyacetone phosphate + NADH + H(+) [RHEA:11092]
  sn-glycerol 3-phosphate + NADP(+) = dihydroxyacetone phosphate + NADPH + H(+) [RHEA:11096]
